L-lysine degradation via saccharopine pathway in Pseudidiomarina indica

Class: Amino-acid degradation. Proteins placed by automatic annotation (unreviewed entries).

Sub-pathway: glutaryl-CoA from L-lysine
Step 6 of 6: dihydrolipoyllysine-residue succinyltransferase (EC 2.3.1.61). Genes: SAMN02927930_00416 (A0A1G6AR10)
  N(6)-[(R)-dihydrolipoyl]-L-lysyl-[protein] + succinyl-CoA = N(6)-[(R)-S(8)-succinyldihydrolipoyl]-L-lysyl-[protein] + CoA [RHEA:15213]
